Viral life cycle - HIV-1 - Glaciecola sp. 4H-3-7+YE-5
KEGG pathway gag03250
Organism: Glaciecola sp. 4H-3-7+YE-5 (Prokaryotes > Bacteria > other Gammaproteobacteria > Glaciecola)
Derived from the reference map by orthology, which does not show that the pathway is active here.
Class: Genetic Information Processing > Information processing in viruses

## Genes
- Glaag_0517: peptidyl-prolyl cis-trans isomerase cyclophilin type [K03767; EC 5.2.1.8]
- Glaag_3233: peptidyl-prolyl cis-trans isomerase cyclophilin type [K03767; EC 5.2.1.8]
- Glaag_3384: peptidyl-prolyl cis-trans isomerase cyclophilin type [K03767; EC 5.2.1.8]
